L-arginine biosynthesis in Pseudomonas brassicacearum

Class: Amino-acid biosynthesis. Proteins placed by automatic annotation (unreviewed entries).

Sub-pathway: N(2)-acetyl-L-ornithine from L-glutamate
Step 1 of 4: amino-acid N-acetyltransferase (EC 2.3.1.1). Genes: argA (BK659_17010, A0A423H4Y6), argA (BK660_19465, A0A423I0V3)
  L-glutamate + acetyl-CoA = N-acetyl-L-glutamate + CoA + H(+) [RHEA:24292]
Step 1 of 4: amino-acid N-acetyltransferase (EC 2.3.1.1); glutamate N-acetyltransferase (EC 2.3.1.35). Genes: argJ (BK659_11655, A0A423H8N7), argJ (BK660_08365, A0A423ICN3)
  L-glutamate + acetyl-CoA = N-acetyl-L-glutamate + CoA + H(+) [RHEA:24292]
  N(2)-acetyl-L-ornithine + L-glutamate = N-acetyl-L-glutamate + L-ornithine [RHEA:15349]
Step 2 of 4: acetylglutamate kinase (EC 2.7.2.8). Genes: argB (BK659_16430, A0A423H4P0), argB (BK660_28440, A0A423HPA6)
  N-acetyl-L-glutamate + ATP = N-acetyl-L-glutamyl 5-phosphate + ADP [RHEA:14629]
Step 3 of 4: N-acetyl-gamma-glutamyl-phosphate reductase (EC 1.2.1.38). Genes: argC (BK659_05385, A0A423HBC4), argC (BK660_09220, A0A423IA19)
  N-acetyl-L-glutamate 5-semialdehyde + phosphate + NADP(+) = N-acetyl-L-glutamyl 5-phosphate + NADPH + H(+) [RHEA:21588]
Step 4 of 4: acetylornithine transaminase (EC 2.6.1.11). Genes: argD (BK659_19755, A0A423H2S9), argD (BK659_10455, A0A423H824), argD (BK660_20850, A0A423HYQ8), argD (BK660_07700, A0A423ICA7)
  N(2)-acetyl-L-ornithine + 2-oxoglutarate = N-acetyl-L-glutamate 5-semialdehyde + L-glutamate [RHEA:18049]

Sub-pathway: carbamoyl phosphate from bicarbonate
Step 1 of 1: carbamoyl-phosphate synthase (glutamine-hydrolyzing) (EC 6.3.5.5). Genes: carA (BK659_05840, A0A423HAN3), carA (BK660_22075, A0A423HXT8)
  hydrogencarbonate + L-glutamine + 2 ATP + H2O = carbamoyl phosphate + L-glutamate + 2 ADP + phosphate + 2 H(+) [RHEA:18633]
  L-glutamine + H2O = L-glutamate + NH4(+) [RHEA:15889]
Step 1 of 1: carbamoyl-phosphate synthase (glutamine-hydrolyzing) (EC 6.3.5.5); carbamoyl-phosphate synthase (ammonia) (EC 6.3.4.16). Genes: carB (BK659_05845, A0A423HAM6), carB (BK660_22080, A0A423HY49)
  hydrogencarbonate + L-glutamine + 2 ATP + H2O = carbamoyl phosphate + L-glutamate + 2 ADP + phosphate + 2 H(+) [RHEA:18633]
  hydrogencarbonate + NH4(+) + 2 ATP = carbamoyl phosphate + 2 ADP + phosphate + 2 H(+) [RHEA:18029]

Sub-pathway: L-arginine from L-ornithine and carbamoyl phosphate
Step 2 of 3: argininosuccinate synthase (EC 6.3.4.5). Genes: argG (BK659_11195, A0A423H8F7), argG (BK660_20200, A0A423HYG2)
  L-citrulline + L-aspartate + ATP = 2-(N(omega)-L-arginino)succinate + AMP + diphosphate + H(+) [RHEA:10932]
Step 3 of 3: argininosuccinate lyase (EC 4.3.2.1). Genes: argH (BK659_16690, A0A423H4T3), argH (BK659_08610, A0A423H9U9), argH (BK660_19800, A0A423I128), argH (BK660_01065, A0A423IFS0)
  2-(N(omega)-L-arginino)succinate = fumarate + L-arginine [RHEA:24020]
